Organism: Syntrophus gentianae. Proteins placed by automatic annotation (unreviewed entries).

Sub-pathway: iminoaspartate from L-aspartate (oxidase route)
Step 1 of 1: L-aspartate oxidase (EC 1.4.3.16). Genes: SAMN04489760_10529 (A0A1H7VYZ0), SAMN04489760_1115 (A0A1H7XJN5)
  L-aspartate + O2 = iminosuccinate + H2O2 [RHEA:25876]

Sub-pathway: quinolinate from iminoaspartate
Step 1 of 1: quinolinate synthase (EC 2.5.1.72). Genes: nadA (SAMN04489760_11226, A0A1H7XT54), nadA (SAMN04489760_11725, A0A1H7YPX5)
  iminosuccinate + dihydroxyacetone phosphate = quinolinate + phosphate + 2 H2O + H(+) [RHEA:25888]

Sub-pathway: nicotinate D-ribonucleotide from quinolinate
Step 1 of 1: nicotinate-nucleotide diphosphorylase (carboxylating) (EC 2.4.2.19). Genes: SAMN04489760_12225 (A0A1H7ZCL6)
  nicotinate beta-D-ribonucleotide + CO2 + diphosphate = quinolinate + 5-phospho-alpha-D-ribose 1-diphosphate + 2 H(+) [RHEA:12733]

Sub-pathway: deamido-NAD(+) from nicotinate D-ribonucleotide
Step 1 of 1: nicotinate-nucleotide adenylyltransferase (EC 2.7.7.18). Genes: nadD (SAMN04489760_11262, A0A1H7XVK3)
  nicotinate beta-D-ribonucleotide + ATP + H(+) = deamido-NAD(+) + diphosphate [RHEA:22860]

Sub-pathway: NAD(+) from deamido-NAD(+) (L-Gln route)
Step 1 of 1: NAD(+) synthase (glutamine-hydrolyzing) (EC 6.3.5.1). Genes: nadE (SAMN04489760_10793, A0A1H7WPU4)
  deamido-NAD(+) + L-glutamine + ATP + H2O = L-glutamate + AMP + diphosphate + NAD(+) + H(+) [RHEA:24384]

Pathway: NAD(+) biosynthesis (cofactor biosynthesis) in Syntrophus gentianae.
